Cysteine biosynthesis in Fervidobacterium pennivorans DSM 9078

Genome GCF_000235405.2 (Thermotogota); 2 of 8 orthologous groups present.

- CysE, Serine acetyltransferase (COG1045; EC 2.3.1.30): FERPE_RS02550 (WP_245530426.1, 223 aa)
  L-serine + acetyl-CoA = O-acetyl-L-serine + CoA
- CysK, Cysteine synthase (COG0031; EC 2.5.1.47): FERPE_RS02545 (WP_041263134.1, 284 aa), FERPE_RS03465 (WP_014451282.1, 304 aa), FERPE_RS09790 (WP_014452467.1, 473 aa)
  O-acetyl-L-serine + hydrogen sulfide = L-cysteine + acetate
Not found in this genome: CysN (COG2895), MET3 (COG2046), CysC (COG0529), CysH (COG0175), CysJ (COG0369), CysI (COG0155)
